A KEGG organism pathway
Organism: Sulfurimonas xiamenensis (Prokaryotes > Bacteria > Campylobacterota > Sulfurimonas)
Projected from a reference pathway through KEGG orthologs, so not all of it need apply to this organism.
Only part of this genome's gene assignments is listed here.

## Reactions
beta-Alanine => Pantothenate. ATP + (R)-Pantoate + beta-Alanine <=> AMP + Diphosphate + Pantothenate (R02473, EC 6.3.2.1). Catalysed by pantoate--beta-alanine ligase: FJR47_01480.
L-Aspartate => beta-Alanine. L-Aspartate <=> beta-Alanine + CO2 (R00489, EC 4.1.1.11). Catalysed by aspartate 1-decarboxylase: FJR47_01295.
3-Ureidopropionate <=> beta-Alanine. 3-Ureidopropionate + H2O <=> beta-Alanine + CO2 + Ammonia (R00905, EC 3.5.1.6). Catalysed by beta-ureidopropionase: FJR47_03505.

This pathway is beta-Alanine metabolism - Sulfurimonas xiamenensis.
KEGG pathway suln00410
Class: Metabolism > Metabolism of other amino acids
